Phosphatidylinositol signaling system - Populus alba (white poplar)
KEGG pathway palz04070
Organism: Populus alba (white poplar) (Eukaryotes > Plants > Eudicots > Willow family)
Projected from a reference pathway through KEGG orthologs, so not all of it need apply to this organism.
Class: Environmental Information Processing > Signal transduction

## Reactions
- 1D-myo-Inositol 3-phosphate => myo-Inositol. 1D-myo-Inositol 3-phosphate + H2O <=> myo-Inositol + Orthophosphate (R01187, EC 3.1.3.25). Catalysed by myo-inositol-1(or 4)-monophosphatase: 118028243, 118060558; inositol-phosphate phosphatase / L-galactose 1-phosphate phosphatase: 118030947, 118044535, 118049589, 118049590, 118052868; inositol-phosphate phosphatase / L-galactose 1-phosphate phosphatase / histidinol-phosphatase: 118058937.
- myo-Inositol + CDP-diacylglycerol => 1-Phosphatidyl-D-myo-inositol. CDP-diacylglycerol + myo-Inositol <=> CMP + 1-Phosphatidyl-D-myo-inositol (R01802, EC 2.7.8.11). Catalysed by CDP-diacylglycerol--inositol 3-phosphatidyltransferase: 118040447, 118058827.
- 1-Phosphatidyl-D-myo-inositol => 1,2-Diacyl-sn-glycerol + Inositol 1-phosphate. 1-Phosphatidyl-D-myo-inositol + H2O <=> Inositol 1-phosphate + 1,2-Diacyl-sn-glycerol (R03332, EC 3.1.4.11). Catalysed by phosphatidylinositol phospholipase C, delta: 118032981, 118032982, 118035190, 118043310, 118043312, 118055856, 118055857.
- Inositol 1-phosphate => myo-Inositol. Inositol 1-phosphate + H2O <=> myo-Inositol + Orthophosphate (R01185, EC 3.1.3.25). Catalysed by myo-inositol-1(or 4)-monophosphatase: 118028243, 118060558; inositol-phosphate phosphatase / L-galactose 1-phosphate phosphatase: 118030947, 118044535, 118049589, 118049590, 118052868; inositol-phosphate phosphatase / L-galactose 1-phosphate phosphatase / histidinol-phosphatase: 118058937.
- 1,2-Diacyl-sn-glycerol => Phosphatidate. ATP + 1,2-Diacyl-sn-glycerol <=> ADP + Phosphatidate (R02240, EC 2.7.1.107). Catalysed by diacylglycerol kinase (ATP): 118028134, 118029021, 118031100, 118033233, 118043446, 118057934, 118058613.
- Phosphatidate => CDP-diacylglycerol. CTP + Phosphatidate <=> Diphosphate + CDP-diacylglycerol (R01799, EC 2.7.7.41). Catalysed by phosphatidate cytidylyltransferase: 118037607, 118041354, 118058421.
- 1-Phosphatidyl-D-myo-inositol => 1-Phosphatidyl-1D-myo-inositol 4-phosphate. ATP + 1-Phosphatidyl-D-myo-inositol <=> ADP + 1-Phosphatidyl-1D-myo-inositol 4-phosphate (R03361, EC 2.7.1.67). Catalysed by phosphatidylinositol 4-kinase A: 118039781, 118058748; phosphatidylinositol 4-kinase B: 118032252, 118040360.
- 1-Phosphatidyl-1D-myo-inositol 4-phosphate => 1-Phosphatidyl-D-myo-inositol 4,5-bisphosphate. ATP + 1-Phosphatidyl-1D-myo-inositol 4-phosphate <=> ADP + 1-Phosphatidyl-D-myo-inositol 4,5-bisphosphate (R03469, EC 2.7.1.68). Catalysed by 1-phosphatidylinositol-4-phosphate 5-kinase: 118029353, 118033264, 118040218, 118041748, 118041895, 118045272, 118046090, 118048362, 118054236, 118061259.
- 1-Phosphatidyl-D-myo-inositol 4,5-bisphosphate => D-myo-Inositol 1,4,5-trisphosphate + 1,2-Diacyl-sn-glycerol. 1-Phosphatidyl-D-myo-inositol 4,5-bisphosphate + H2O <=> D-myo-Inositol 1,4,5-trisphosphate + 1,2-Diacyl-sn-glycerol (R03435, EC 3.1.4.11). Catalysed by phosphatidylinositol phospholipase C, delta: 118032981, 118032982, 118035190, 118043310, 118043312, 118055856, 118055857.
- 1D-myo-Inositol 1,4-bisphosphate => myo-Inositol 4-phosphate. 1D-myo-Inositol 1,3,4-trisphosphate + H2O <=> D-myo-Inositol 3,4-bisphosphate + Orthophosphate (R03427, EC 3.1.3.57). Catalysed by 3'(2'), 5'-bisphosphate nucleotidase / inositol polyphosphate 1-phosphatase: 118030467, 118040286.
- myo-Inositol 4-phosphate => myo-Inositol. myo-Inositol 4-phosphate + H2O <=> myo-Inositol + Orthophosphate (R01186, EC 3.1.3.25). Catalysed by myo-inositol-1(or 4)-monophosphatase: 118028243, 118060558; inositol-phosphate phosphatase / L-galactose 1-phosphate phosphatase: 118030947, 118044535, 118049589, 118049590, 118052868; inositol-phosphate phosphatase / L-galactose 1-phosphate phosphatase / histidinol-phosphatase: 118058937.
- 1D-myo-Inositol 1,3,4-trisphosphate => D-myo-Inositol 3,4-bisphosphate. 1D-myo-Inositol 1,4-bisphosphate + H2O <=> myo-Inositol 4-phosphate + Orthophosphate (R03393, EC 3.1.3.57). Catalysed by 3'(2'), 5'-bisphosphate nucleotidase / inositol polyphosphate 1-phosphatase: 118030467, 118040286.
- 1D-myo-Inositol 1,3,4-trisphosphate => 1D-myo-Inositol 1,3,4,6-tetrakisphosphate. ATP + 1D-myo-Inositol 1,3,4-trisphosphate <=> ADP + 1D-myo-Inositol 1,3,4,6-tetrakisphosphate (R03429, EC 2.7.1.159). Catalysed by inositol-1,3,4-trisphosphate 5/6-kinase / inositol-tetrakisphosphate 1-kinase: 118028349, 118030151, 118039247, 118042934, 118046489, 118059069.
- 1D-myo-Inositol 1,3,4,6-tetrakisphosphate => 1D-myo-Inositol 1,3,4,5,6-pentakisphosphate. ATP + 1D-myo-Inositol 1,3,4,6-tetrakisphosphate <=> ADP + 1D-myo-Inositol 1,3,4,5,6-pentakisphosphate (R03478, EC 2.7.1.140). Catalysed by inositol-polyphosphate multikinase: 118028275, 118044905.
- 1D-myo-Inositol 1,3,4,5,6-pentakisphosphate => Phytic acid. Phytic acid + ADP <=> 1D-myo-Inositol 1,3,4,5,6-pentakisphosphate + ATP (R05202, EC 2.7.1.158). Catalysed by inositol-pentakisphosphate 2-kinase: 118052793, 118062117.
- Phytic acid => 1-Diphosinositol pentakisphosphate. ATP + Phytic acid <=> ADP + 1-Diphosinositol pentakisphosphate (R05799, EC 2.7.4.24). Catalysed by inositol-hexakisphosphate/diphosphoinositol-pentakisphosphate 1-kinase: 118031876, 118050855.
- 5-PP-InsP5 => 1D-myo-Inositol 1,5-bis(diphosphate) 2,3,4,6-tetrakisphosphate. ATP + 5-PP-InsP5 <=> ADP + 1D-myo-Inositol 1,5-bis(diphosphate) 2,3,4,6-tetrakisphosphate (R08964, EC 2.7.4.24). Catalysed by inositol-hexakisphosphate/diphosphoinositol-pentakisphosphate 1-kinase: 118031876, 118050855.
- 1D-myo-Inositol 1,3,4,5-tetrakisphosphate => 1D-myo-Inositol 1,3,4,5,6-pentakisphosphate. ATP + 1D-myo-Inositol 1,3,4,5-tetrakisphosphate <=> ADP + 1D-myo-Inositol 1,3,4,5,6-pentakisphosphate (R10953, EC 2.7.1.151). Catalysed by inositol-polyphosphate multikinase: 118028275, 118044905.
- D-myo-Inositol 1,4,5-trisphosphate => 1D-myo-Inositol 1,4,5,6-tetrakisphosphate. ATP + D-myo-Inositol 1,4,5-trisphosphate <=> ADP + 1D-myo-Inositol 1,4,5,6-tetrakisphosphate (R05800, EC 2.7.1.151). Catalysed by inositol-polyphosphate multikinase: 118028275, 118044905.
- 1D-myo-Inositol 1,4,5,6-tetrakisphosphate => 1D-myo-Inositol 1,3,4,5,6-pentakisphosphate. ATP + 1D-myo-Inositol 1,4,5,6-tetrakisphosphate <=> ADP + 1D-myo-Inositol 1,3,4,5,6-pentakisphosphate (R05801, EC 2.7.1.151). Catalysed by inositol-polyphosphate multikinase: 118028275, 118044905.
- 1-Phosphatidyl-1D-myo-inositol 3-phosphate => 1-Phosphatidyl-D-myo-inositol. 1-Phosphatidyl-1D-myo-inositol 3-phosphate + H2O <=> 1-Phosphatidyl-D-myo-inositol + Orthophosphate (R03363, EC 3.1.3.67). Catalysed by phosphatidylinositol-3,4,5-trisphosphate 3-phosphatase and dual-specificity protein phosphatase PTEN: 118049569, 118055423, 118059185.
- 1-Phosphatidyl-D-myo-inositol => 1-Phosphatidyl-1D-myo-inositol 3-phosphate. ATP + 1-Phosphatidyl-D-myo-inositol <=> ADP + 1-Phosphatidyl-1D-myo-inositol 3-phosphate (R03362, EC 2.7.1.137). Catalysed by phosphatidylinositol 3-kinase: 118044576.
- 1-Phosphatidyl-1D-myo-inositol 3-phosphate => 1-Phosphatidyl-1D-myo-inositol 3,5-bisphosphate. ATP + 1-Phosphatidyl-1D-myo-inositol 3-phosphate <=> ADP + 1-Phosphatidyl-1D-myo-inositol 3,5-bisphosphate (R05802, EC 2.7.1.150). Catalysed by 1-phosphatidylinositol-3-phosphate 5-kinase: 118037308, 118038019, 118039856, 118043651, 118046372, 118056535.
- 1-Phosphatidyl-1D-myo-inositol 3,5-bisphosphate => 1-Phosphatidyl-1D-myo-inositol 5-phosphate. 1-Phosphatidyl-1D-myo-inositol 3,5-bisphosphate + H2O <=> 1-Phosphatidyl-1D-myo-inositol 5-phosphate + Orthophosphate (R10928, EC 3.1.3.95). Catalysed by myotubularin-related protein 1/2: 118030495, 118059866.
- Phosphatidylinositol-3,4,5-trisphosphate => 1-Phosphatidyl-D-myo-inositol 4,5-bisphosphate. Phosphatidylinositol-3,4,5-trisphosphate + H2O <=> 1-Phosphatidyl-D-myo-inositol 4,5-bisphosphate + Orthophosphate (R04513, EC 3.1.3.67). Catalysed by phosphatidylinositol-3,4,5-trisphosphate 3-phosphatase and dual-specificity protein phosphatase PTEN: 118049569, 118055423, 118059185.
- 1-Phosphatidyl-1D-myo-inositol 4-phosphate => 1,2-Diacyl-sn-glycerol + 1D-myo-Inositol 1,4-bisphosphate. 1-Phosphatidyl-1D-myo-inositol 4-phosphate + H2O <=> 1D-myo-Inositol 1,4-bisphosphate + 1,2-Diacyl-sn-glycerol (R10952, EC 3.1.4.11). Catalysed by phosphatidylinositol phospholipase C, delta: 118032981, 118032982, 118035190, 118043310, 118043312, 118055856, 118055857.
- 1-Phosphatidyl-D-myo-inositol => 1-Phosphatidyl-1D-myo-inositol 5-phosphate. ATP + 1-Phosphatidyl-D-myo-inositol <=> ADP + 1-Phosphatidyl-1D-myo-inositol 5-phosphate (R10951, EC 2.7.1.150). Catalysed by 1-phosphatidylinositol-3-phosphate 5-kinase: 118037308, 118038019, 118039856, 118043651, 118046372, 118056535.

## Other genes on the map
- 118033155: LOW QUALITY PROTEIN: calmodulin-7-like [K02183]
- 118044324: calmodulin [K02183]
- 118046088: calcium-binding protein CP1-like [K02183]
- 118047005: calmodulin isoform X1 [K02183]
- 118049322: calmodulin-like [K02183]
- 118049570: probable calcium-binding protein CML46 [K02183]
- 118051020: calmodulin-like [K02183]
- 118052965: calmodulin-7 [K02183]
- 118053853: calmodulin-7 [K02183]
- 118062500: calcium-binding protein CP1-like [K02183]
